Carotenoid biosynthesis - Marisediminicola antarctica
KEGG pathway mant00906
Organism: Marisediminicola antarctica (Prokaryotes > Bacteria > Actinomycetota > Marisediminicola)
Genes are placed on KEGG's reference pathway by orthology. The organism may not use every step.
Class: Metabolism > Metabolism of terpenoids and polyketides

Zeaxanthin biosynthesis, lycopene => beta-carotene => zeaxanthin (module M01045, partly present)
1. Lycopene <=> gamma-Carotene (R05341, EC 5.5.1.19). Catalysed by lycopene beta-cyclase: BHD05_05640.
2. gamma-Carotene <=> beta-Carotene (R03824, EC 5.5.1.19). Catalysed by lycopene beta-cyclase: BHD05_05640.
3. beta-Carotene => beta-Cryptoxanthin. Reaction R07558. No gene is listed for this step.
4. beta-Cryptoxanthin => Zeaxanthin. Reaction R07559. No gene is listed for this step.

Further reactions
Geranylgeranyl diphosphate => Prephytoene diphosphate. 2 Geranylgeranyl diphosphate <=> Diphosphate + Prephytoene diphosphate (R02065, EC 2.5.1.32). Catalysed by 15-cis-phytoene synthase: BHD05_02590.
Prephytoene diphosphate => 15-cis-Phytoene. Prephytoene diphosphate <=> Diphosphate + 15-cis-Phytoene (R04218, EC 2.5.1.32). Catalysed by 15-cis-phytoene synthase: BHD05_02590.
delta-Carotene <=> alpha-Carotene (R06962, EC 5.5.1.19). Catalysed by lycopene beta-cyclase: BHD05_05640.
Prephytoene diphosphate => 15-cis-Phytoene. Prephytoene diphosphate <=> all-trans-Phytoene + Diphosphate (R07270, EC 2.5.1.32). Catalysed by 15-cis-phytoene synthase: BHD05_02590.
all-trans-Neurosporene <=> beta-Zeacarotene (R04801, EC 5.5.1.19). Catalysed by lycopene beta-cyclase: BHD05_05640.
beta-Zeacarotene <=> 7,8-Dihydro-beta-carotene (R07856, EC 5.5.1.19). Catalysed by lycopene beta-cyclase: BHD05_05640.
